UMP biosynthesis via salvage pathway in Oleiagrimonas citrea

Class: Pyrimidine metabolism. Proteins placed by automatic annotation (unreviewed entries).

Sub-pathway: UMP from uracil
Step 1 of 1: uracil phosphoribosyltransferase (EC 2.4.2.9). Genes: upp (HF690_03570, A0A846ZKD0)
  UMP + diphosphate = 5-phospho-alpha-D-ribose 1-diphosphate + uracil [RHEA:13017]
